MapMan bin: Amino acid metabolism > degradation > arginine > urease accessory protein activities
Species: Saccharum spontaneum
Database: MapMan bin assignment (PLAZA 5.0)
Identifier: 4.2.1.3
Parent bin: Amino acid metabolism > degradation > arginine
Child terms with annotated genes: Amino acid metabolism > degradation > arginine > urease accessory protein activities > urease accessory protein (ureD) (2); Amino acid metabolism > degradation > arginine > urease accessory protein activities > urease accessory protein (ureF) (2); Amino acid metabolism > degradation > arginine > urease accessory protein activities > urease accessory protein (ureG) (2)

Amino acid metabolism > degradation > arginine > urease accessory protein activities > urease accessory protein (ureD) (2):
Sspon.04G0017310-1A, Sspon.04G0037430-1D

Amino acid metabolism > degradation > arginine > urease accessory protein activities > urease accessory protein (ureF) (2):
- Sspon.04G0017500-1A
- Sspon.04G0017500-2B

Amino acid metabolism > degradation > arginine > urease accessory protein activities > urease accessory protein (ureG) (2):
Sspon.07G0002070-2C, Sspon.07G0002070-1A
